Glycerophospholipid metabolism in Entomoplasma melaleucae ATCC 49191
Subsystem of EMBL GEMs Entomoplasma melaleucae ATCC 49191, a genome-scale metabolic model of Entomoplasma melaleucae ATCC 49191. It holds 69 reactions and 7 genes.
The model file names no subsystems; reactions are grouped by the subsystem or pathway that their identifiers have in BiGG, VMH, KEGG or MetaCyc, so a group may be only a fragment of its pathway.

1. 2-acyl-glycerophospho-ethanolamine acyltransferase (n-C14:1) (2AGPEAT141)
   2-Acyl-sn-glycero-3-phosphoethanolamine (n-C14:1) + ATP + Tetradecenoate (n-C14:1) -> AMP + Phosphatidylethanolamine (ditetradec-7-enoyl, n-C14:1) + Diphosphate  (cytosol)

2. 2-acyl-glycerophospho-glycerol acyltransferase (n-C14:0) (2AGPGAT140)
   2-Acyl-sn-glycero-3-phosphoglycerol (n-C14:0) + ATP + Tetradecanoate (n-C14:0) -> AMP + Phosphatidylglycerol (ditetradecanoyl, n-C14:0) + Diphosphate  (cytosol)

3. Diacylglycerol kinase (n-C14:0) (DAGK140)
   1,2-Diacyl-sn-glycerol (ditetradecanoyl, n-C14:0) + ATP -> ADP + H+ + 1,2-ditetradecanoyl-sn-glycerol 3-phosphate  (cytosol)

4. CDP-diacylglycerol synthetase (n-C14:0) (DASYN140), EC 2.7.7.41
   CTP + H+ + 1,2-ditetradecanoyl-sn-glycerol 3-phosphate -> CDP-1,2-ditetradecanoylglycerol + Diphosphate  (cytosol)
   Genes: WP_028124211.1 or WP_028124277.1

5. Phosphatidylglycerol synthase (n-C14:0) (PGSA140)
   CDP-1,2-ditetradecanoylglycerol + Glycerol 3-phosphate -> CMP + H+ + Phosphatidylglycerophosphate (ditetradecanoyl, n-C14:0)  (cytosol)
   Genes: WP_028123888.1

6. Phosphatidylserine syntase (n-C14:0) (PSSA140)
   CDP-1,2-ditetradecanoylglycerol + L-Serine -> CMP + H+ + Phosphatidylserine (ditetradecanoyl, n-C14:0)  (cytosol)

7. Phosphatidylserine decarboxylase (n-C14:0) (PSD140)
   H+ + Phosphatidylserine (ditetradecanoyl, n-C14:0) -> CO2 + Phosphatidylethanolamine (ditetradecanoyl, n-C14:0)  (cytosol)

8. Lysophospholipase L2 (2-acylglycerophosphotidate, n-C12:0) (LPLIPAL2A120), EC 3.1.1.5
   2-dodecanoyl-sn-glycerol 3-phosphate + H2O -> Dodecanoate (n-C12:0) + Glycerol 3-phosphate + 2 H+  (cytosol)

9. 2-acyl-glycerophospho-ethanolamine acyltransferase (n-C12:0) (2AGPEAT120)
   2-Acyl-sn-glycero-3-phosphoethanolamine (n-C12:0) + ATP + Dodecanoate (n-C12:0) -> AMP + Phosphatidylethanolamine (didodecanoyl, n-C12:0) + Diphosphate  (cytosol)

10. 2-acyl-glycerophospho-glycerol acyltransferase (n-C12:0) (2AGPGAT120)
   2-Acyl-sn-glycero-3-phosphoglycerol (n-C12:0) + ATP + Dodecanoate (n-C12:0) -> AMP + Phosphatidylglycerol (didodecanoyl, n-C12:0) + Diphosphate  (cytosol)

11. Glycerol-3-phosphate acyltransferase (C12:0) (G3PAT120), EC 2.3.1.15
   Dodecanoyl-ACP (n-C12:0ACP) + Glycerol 3-phosphate -> 1-dodecanoyl-sn-glycerol 3-phosphate + Acyl carrier protein  (cytosol)
   Genes: WP_028124421.1

12. 1-tetradecanoyl-sn-glycerol 3-phosphate O-acyltransferase (n-C12:0) (AGPAT120), EC 2.3.1.51
   1-dodecanoyl-sn-glycerol 3-phosphate + Dodecanoyl-ACP (n-C12:0ACP) -> Acyl carrier protein + 1,2-didodecanoyl-sn-glycerol 3-phosphate  (cytosol)
   Genes: WP_084485290.1

13. CDP-diacylglycerol synthetase (n-C12:0) (DASYN120), EC 2.7.7.41
   CTP + H+ + 1,2-didodecanoyl-sn-glycerol 3-phosphate -> CDP-1,2-didodecanoylglycerol + Diphosphate  (cytosol)
   Genes: WP_028124211.1 or WP_028124277.1

14. Phosphatidylglycerol synthase (n-C12:0) (PGSA120), EC 2.7.8.5
   CDP-1,2-didodecanoylglycerol + Glycerol 3-phosphate -> CMP + H+ + Phosphatidylglycerophosphate (didodecanoyl, n-C12:0)  (cytosol)
   Genes: WP_028123888.1

15. Glycerol-3-phosphate acyltransferase (C14:0) (G3PAT140), EC 2.3.1.15
   Glycerol 3-phosphate + Myristoyl-ACP (n-C14:0ACP) -> 1-tetradecanoyl-sn-glycerol 3-phosphate + Acyl carrier protein  (cytosol)
   Genes: WP_028124421.1

16. 1-tetradecanoyl-sn-glycerol 3-phosphate O-acyltransferase (n-C14:0) (AGPAT140), EC 2.3.1.51
   1-tetradecanoyl-sn-glycerol 3-phosphate + Myristoyl-ACP (n-C14:0ACP) -> Acyl carrier protein + 1,2-ditetradecanoyl-sn-glycerol 3-phosphate  (cytosol)
   Genes: WP_084485290.1

17. Glycerol-3-phosphate acyltransferase (C16:0) (G3PAT160), EC 2.3.1.15
   Glycerol 3-phosphate + Palmitoyl-ACP (n-C16:0ACP) -> 1-hexadecanoyl-sn-glycerol 3-phosphate + Acyl carrier protein  (cytosol)
   Genes: WP_028124141.1 or WP_028124421.1

18. 1-hexadecanoyl-sn-glycerol 3-phosphate O-acyltransferase (n-C16:0) (AGPAT160), EC 2.3.1.51
   1-hexadecanoyl-sn-glycerol 3-phosphate + Palmitoyl-ACP (n-C16:0ACP) -> Acyl carrier protein + 1,2-dihexadecanoyl-sn-glycerol 3-phosphate  (cytosol)
   Genes: WP_084485290.1

19. CDP-diacylglycerol synthetase (n-C16:0) (DASYN160), EC 2.7.7.41
   CTP + H+ + 1,2-dihexadecanoyl-sn-glycerol 3-phosphate -> CDP-1,2-dihexadecanoylglycerol + Diphosphate  (cytosol)
   Genes: WP_028124211.1 or WP_028124277.1

20. Phosphatidylglycerol synthase (n-C16:0) (PGSA160), EC 2.7.8.5
   CDP-1,2-dihexadecanoylglycerol + Glycerol 3-phosphate -> CMP + H+ + Phosphatidylglycerophosphate (dihexadecanoyl, n-C16:0)  (cytosol)
   Genes: WP_028123888.1

21. Glycerol-3-phosphate acyltransferase (C16:1) (G3PAT161), EC 2.3.1.15
   Glycerol 3-phosphate + Cis-hexadec-9-enoyl-[acyl-carrier protein] (n-C16:1) -> 1-hexadec-9-enoyl-sn-glycerol 3-phosphate + Acyl carrier protein  (cytosol)
   Genes: WP_028124141.1 or WP_028124421.1

22. 1-hexadec-7-enoyl-sn-glycerol 3-phosphate O-acyltransferase (n-C16:1) (AGPAT161), EC 2.3.1.51
   1-hexadec-9-enoyl-sn-glycerol 3-phosphate + Cis-hexadec-9-enoyl-[acyl-carrier protein] (n-C16:1) -> Acyl carrier protein + 1,2-dihexadec-9-enoyl-sn-glycerol 3-phosphate  (cytosol)
   Genes: WP_084485290.1

23. CDP-diacylglycerol synthetase (n-C16:1) (DASYN161), EC 2.7.7.41
   CTP + H+ + 1,2-dihexadec-9-enoyl-sn-glycerol 3-phosphate -> CDP-1,2-dihexadec-9-enoylglycerol + Diphosphate  (cytosol)
   Genes: WP_028124211.1 or WP_028124277.1

24. Phosphatidylserine syntase (n-C16:1) (PSSA161), EC 2.7.8.8
   CDP-1,2-dihexadec-9-enoylglycerol + L-Serine -> CMP + H+ + Phosphatidylserine (dihexadec-9-enoyl, n-C16:1)  (cytosol)

25. Phosphatidylserine decarboxylase (n-C16:1) (PSD161), EC 4.1.1.65
   H+ + Phosphatidylserine (dihexadec-9-enoyl, n-C16:1) -> CO2 + Phosphatidylethanolamine (dihexadec-9enoyl, n-C16:1)  (cytosol)

26. Glycerol-3-phosphate acyltransferase (C18:0) (G3PAT180), EC 2.3.1.15
   Glycerol 3-phosphate + Octadecanoyl-ACP (n-C18:0ACP) -> 1-octadecanoyl-sn-glycerol 3-phosphate + Acyl carrier protein  (cytosol)
   Genes: WP_028124141.1 or WP_028124421.1

27. 1-octadecanoyl-sn-glycerol 3-phosphate O-acyltransferase (n-C18:0) (AGPAT180), EC 2.3.1.51
   1-octadecanoyl-sn-glycerol 3-phosphate + Octadecanoyl-ACP (n-C18:0ACP) -> Acyl carrier protein + 1,2-dioctadecanoyl-sn-glycerol 3-phosphate  (cytosol)
   Genes: WP_084485290.1

28. CDP-diacylglycerol synthetase (n-C18:0) (DASYN180), EC 2.7.7.41
   CTP + H+ + 1,2-dioctadecanoyl-sn-glycerol 3-phosphate -> CDP-1,2-dioctadecanoylglycerol + Diphosphate  (cytosol)
   Genes: WP_028124211.1 or WP_028124277.1

29. Phosphatidylglycerol synthase (n-C18:0) (PGSA180), EC 2.7.8.5
   CDP-1,2-dioctadecanoylglycerol + Glycerol 3-phosphate -> CMP + H+ + Phosphatidylglycerophosphate (dioctadecanoyl, n-C18:0)  (cytosol)
   Genes: WP_028123888.1

30. Glycerol-3-phosphate acyltransferase (C18:1) (G3PAT181), EC 2.3.1.15
   Glycerol 3-phosphate + Cis-octadec-11-enoyl-[acyl-carrier protein] (n-C18:1) -> 1-octadec-11-enoyl-sn-glycerol 3-phosphate + Acyl carrier protein  (cytosol)
   Genes: WP_028124141.1 or WP_028124421.1

31. 1-octadec-7-enoyl-sn-glycerol 3-phosphate O-acyltransferase (n-C18:1) (AGPAT181), EC 2.3.1.51
   1-octadec-11-enoyl-sn-glycerol 3-phosphate + Cis-octadec-11-enoyl-[acyl-carrier protein] (n-C18:1) -> Acyl carrier protein + 1,2-dioctadec-11-enoyl-sn-glycerol 3-phosphate  (cytosol)
   Genes: WP_084485290.1

32. CDP-diacylglycerol synthetase (n-C18:1) (DASYN181), EC 2.7.7.41
   CTP + H+ + 1,2-dioctadec-11-enoyl-sn-glycerol 3-phosphate -> CDP-1,2-dioctadec-11-enoylglycerol + Diphosphate  (cytosol)
   Genes: WP_028124211.1 or WP_028124277.1

33. Phosphatidylglycerol synthase (n-C18:1) (PGSA181), EC 2.7.8.5
   CDP-1,2-dioctadec-11-enoylglycerol + Glycerol 3-phosphate -> CMP + H+ + Phosphatidylglycerophosphate (dioctadec-11-enoyl, n-C18:1)  (cytosol)
   Genes: WP_028123888.1

34. Phosphatidylglycerol phosphate phosphatase (n-C18:1) (PGPP181), EC 3.1.3.27
   H2O + Phosphatidylglycerophosphate (dioctadec-11-enoyl, n-C18:1) -> Phosphatidylglycerol (dioctadec-11-enoyl, n-C18:1) + Phosphate  (cytosol)

35. Glycerol-3-phosphate dehydrogenase (NAD) (G3PD1), EC 1.1.1.94
   Glycerol 3-phosphate + NAD+ <-> Dihydroxyacetone phosphate + H+ + NADH  (cytosol)
   Genes: WP_028124448.1

36. Lysophospholipase L2 (2-acylglycerophosphotidate, n-C18:1) (LPLIPAL2A181)
   2-octadec-11-enoyl-sn-glycerol 3-phosphate + H2O -> Glycerol 3-phosphate + 2 H+ + Octadecenoate (n-C18:1)  (cytosol)

37. 2-acyl-glycerophospho-ethanolamine acyltransferase (n-C18:1) (2AGPEAT181)
   2-Acyl-sn-glycero-3-phosphoethanolamine (n-C18:1) + ATP + Octadecenoate (n-C18:1) -> AMP + Phosphatidylethanolamine (dioctadec-11-enoyl, n-C18:1) + Diphosphate  (cytosol)

38. Lysophospholipase L2 (2-acylglycerophosphoethanolamine, n-C16:1) (LPLIPAL2E161)
   2-Acyl-sn-glycero-3-phosphoethanolamine (n-C16:1) + H2O -> Sn-Glycero-3-phosphoethanolamine + H+ + Hexadecenoate (n-C16:1)  (cytosol)

39. Glycerophosphodiester phosphodiesterase (Glycerophosphoethanolamine) (GPDDA2), EC 3.1.4.46
   Sn-Glycero-3-phosphoethanolamine + H2O -> Ethanolamine + Glycerol 3-phosphate + H+  (cytosol)

40. Lysophospholipase L2 (2-acylglycerophosphoglycerol, n-C16:0) (LPLIPAL2G160)
   2-Acyl-sn-glycero-3-phosphoglycerol (n-C16:0) + H2O -> Glycerophosphoglycerol + H+ + Hexadecanoate (n-C16:0)  (cytosol)

41. Glycerophosphodiester phosphodiesterase (Glycerophosphoglycerol) (GPDDA4), EC 3.1.4.46
   Glycerophosphoglycerol + H2O -> Glycerol + Glycerol 3-phosphate + H+  (cytosol)

42. 2-acyl-glycerophospho-glycerol acyltransferase (n-C16:0) (2AGPGAT160)
   2-Acyl-sn-glycero-3-phosphoglycerol (n-C16:0) + ATP + Hexadecanoate (n-C16:0) -> AMP + Phosphatidylglycerol (dihexadecanoyl, n-C16:0) + Diphosphate  (cytosol)

43. Lysophospholipase L2 (2-acylglycerophosphoglycerol, n-C18:0) (LPLIPAL2G180)
   2-Acyl-sn-glycero-3-phosphoglycerol (n-C18:0) + H2O -> Glycerophosphoglycerol + H+ + Octadecanoate (n-C18:0)  (cytosol)

44. 2-acyl-glycerophospho-ethanolamine acyltransferase (n-C18:0) (2AGPEAT180), EC 2.3.1.40
   2-Acyl-sn-glycero-3-phosphoethanolamine (n-C18:0) + ATP + Octadecanoate (n-C18:0) -> AMP + Phosphatidylethanolamine (dioctadecanoyl, n-C18:0) + Diphosphate  (cytosol)

45. 2-acyl-glycerophospho-glycerol acyltransferase (n-C18:0) (2AGPGAT180)
   2-Acyl-sn-glycero-3-phosphoglycerol (n-C18:0) + ATP + Octadecanoate (n-C18:0) -> AMP + Phosphatidylglycerol (dioctadecanoyl, n-C18:0) + Diphosphate  (cytosol)

46. Phosphatidylglycerol phosphate phosphatase (periplasm, n-C14:0) (PGPP120pp), EC 3.1.3.27
   H2O + Phosphatidylglycerophosphate (didodecanoyl, n-C12:0) -> Phosphatidylglycerol (didodecanoyl, n-C12:0) + Phosphate  (periplasm)

47. Cardiolipin synthase (periplasmic, n-C12:0) (CLPNS120pp)
   2 Phosphatidylglycerol (didodecanoyl, n-C12:0) <-> Cardiolipin (tetradodecanoyl, n-C12:0) + Glycerol  (periplasm)

48. Cardiolipin hydrolase (periplasm, n-C12:0) (CLPNH120pp)
   Cardiolipin (tetradodecanoyl, n-C12:0) + H2O -> H+ + 1,2-didodecanoyl-sn-glycerol 3-phosphate + Phosphatidylglycerol (didodecanoyl, n-C12:0)  (periplasm)

49. Phospholipase A1 (phosphatidate, n-C12:0) (periplasm) (PLIPA1A120pp), EC 3.1.1.32
   H2O + 1,2-didodecanoyl-sn-glycerol 3-phosphate -> 2-dodecanoyl-sn-glycerol 3-phosphate + Dodecanoate (n-C12:0)  (periplasm)

50. Phospholipase A1 (phosphatidylglycerol, n-C12:0) (periplasm) (PLIPA1G120pp)
   H2O + Phosphatidylglycerol (didodecanoyl, n-C12:0) -> 2-Acyl-sn-glycero-3-phosphoglycerol (n-C12:0) + Dodecanoate (n-C12:0) + H+  (periplasm)

51. Cardiolipin synthase (periplasmic, n-C14:0) (CLPNS140pp)
   2 Phosphatidylglycerol (ditetradecanoyl, n-C14:0) <-> Cardiolipin (tetratetradecanoyl, n-C14:0) + Glycerol  (periplasm)

52. Cardiolipin hydrolase (periplasm, n-C14:0) (CLPNH140pp)
   Cardiolipin (tetratetradecanoyl, n-C14:0) + H2O -> H+ + 1,2-ditetradecanoyl-sn-glycerol 3-phosphate + Phosphatidylglycerol (ditetradecanoyl, n-C14:0)  (periplasm)

53. Phosphatidate phosphatase (periplasmic, n-C14:0) (PAPA140pp)
   H2O + 1,2-ditetradecanoyl-sn-glycerol 3-phosphate -> 1,2-Diacyl-sn-glycerol (ditetradecanoyl, n-C14:0) + Phosphate  (periplasm)

54. Phospholipase A1 (phosphatidylglycerol, n-C14:0) (periplasm) (PLIPA1G140pp)
   H2O + Phosphatidylglycerol (ditetradecanoyl, n-C14:0) -> 2-Acyl-sn-glycero-3-phosphoglycerol (n-C14:0) + H+ + Tetradecanoate (n-C14:0)  (periplasm)

55. Cardiolipin synthase (periplasmic, n-C18:1) (CLPNS181pp)
   2 Phosphatidylglycerol (dioctadec-11-enoyl, n-C18:1) <-> Cardiolipin (tetraoctadec-11-enoyl, n-C18:1) + Glycerol  (periplasm)

56. Cardiolipin hydrolase (periplasm, n-C18:1) (CLPNH181pp)
   Cardiolipin (tetraoctadec-11-enoyl, n-C18:1) + H2O -> H+ + 1,2-dioctadec-11-enoyl-sn-glycerol 3-phosphate + Phosphatidylglycerol (dioctadec-11-enoyl, n-C18:1)  (periplasm)

57. Phospholipase A1 (phosphatidate, n-C18:1) (periplasm) (PLIPA1A181pp)
   H2O + 1,2-dioctadec-11-enoyl-sn-glycerol 3-phosphate -> 2-octadec-11-enoyl-sn-glycerol 3-phosphate + Octadecenoate (n-C18:1)  (periplasm)

58. Phosphatidylglycerol phosphate phosphatase (periplasm, n-C14:0) (PGPP140pp)
   H2O + Phosphatidylglycerophosphate (ditetradecanoyl, n-C14:0) -> Phosphatidylglycerol (ditetradecanoyl, n-C14:0) + Phosphate  (periplasm)

59. Phosphatidylglycerol phosphate phosphatase (periplasm, n-C16:0) (PGPP160pp), EC 3.1.3.27
   H2O + Phosphatidylglycerophosphate (dihexadecanoyl, n-C16:0) -> Phosphatidylglycerol (dihexadecanoyl, n-C16:0) + Phosphate  (periplasm)

60. Phospholipase A1 (phosphatidylglycerol, n-C16:0) (periplasm) (PLIPA1G160pp)
   H2O + Phosphatidylglycerol (dihexadecanoyl, n-C16:0) -> 2-Acyl-sn-glycero-3-phosphoglycerol (n-C16:0) + H+ + Hexadecanoate (n-C16:0)  (periplasm)

61. Phosphatidylglycerol phosphate phosphatase (periplasm, n-C18:0) (PGPP180pp), EC 3.1.3.27
   H2O + Phosphatidylglycerophosphate (dioctadecanoyl, n-C18:0) -> Phosphatidylglycerol (dioctadecanoyl, n-C18:0) + Phosphate  (periplasm)

62. Phospholipase A1 (phosphatidylglycerol, n-C18:0) (periplasm) (PLIPA1G180pp)
   H2O + Phosphatidylglycerol (dioctadecanoyl, n-C18:0) -> 2-Acyl-sn-glycero-3-phosphoglycerol (n-C18:0) + H+ + Octadecanoate (n-C18:0)  (periplasm)

63. Phospholipase A1 (phosphatidylethanolamine, n-C12:0) (periplasm) (PLIPA1E120pp)
   H2O + Phosphatidylethanolamine (didodecanoyl, n-C12:0) -> 2-Acyl-sn-glycero-3-phosphoethanolamine (n-C12:0) + Dodecanoate (n-C12:0) + H+  (periplasm)

64. Phospholipase A1 (phosphatidylethanolamine, n-C14:1) (periplasm) (PLIPA1E141pp)
   H2O + Phosphatidylethanolamine (ditetradec-7-enoyl, n-C14:1) -> 2-Acyl-sn-glycero-3-phosphoethanolamine (n-C14:1) + H+ + Tetradecenoate (n-C14:1)  (periplasm)

65. Phospholipase A1 (phosphatidylethanolamine, n-C16:1) (periplasm) (PLIPA1E161pp)
   H2O + Phosphatidylethanolamine (dihexadec-9enoyl, n-C16:1) -> 2-Acyl-sn-glycero-3-phosphoethanolamine (n-C16:1) + H+ + Hexadecenoate (n-C16:1)  (periplasm)

66. Phospholipase A1 (phosphatidylethanolamine, n-C18:0) (periplasm) (PLIPA1E180pp), EC 3.1.1.32
   H2O + Phosphatidylethanolamine (dioctadecanoyl, n-C18:0) -> 2-Acyl-sn-glycero-3-phosphoethanolamine (n-C18:0) + H+ + Octadecanoate (n-C18:0)  (periplasm)

67. Phospholipase A1 (phosphatidylethanolamine, n-C18:1) (periplasm) (PLIPA1E181pp)
   H2O + Phosphatidylethanolamine (dioctadec-11-enoyl, n-C18:1) -> 2-Acyl-sn-glycero-3-phosphoethanolamine (n-C18:1) + H+ + Octadecenoate (n-C18:1)  (periplasm)

68. Phospholipase A2 (phosphatidylethanolamine, n-C14:0) (periplasm) (PLIPA2E140pp)
   H2O + Phosphatidylethanolamine (ditetradecanoyl, n-C14:0) -> 1-Acyl-sn-glycero-3-phosphoethanolamine (n-C14:0) + H+ + Tetradecanoate (n-C14:0)  (periplasm)

69. Lysophospholipase L1 (2-acylglycerophosphoethanolamine, n-C14:0) (periplasm) (LPLIPAL1E140pp)
   1-Acyl-sn-glycero-3-phosphoethanolamine (n-C14:0) + H2O -> Sn-Glycero-3-phosphoethanolamine + H+ + Tetradecanoate (n-C14:0)  (periplasm)